Organism: Phyllostachys edulis
Source: MapMan bin assignment (PLAZA 5.0)

Membrane CF0 subcomplex (3):
PH02Gene00153, PH02Gene26762, PH02Gene33457

Peripheral CF1 subcomplex (4):
PH02Gene12750, PH02Gene33124, PH02Gene01015, PH02Gene06465

Assembly (6):
PH02Gene18875, PH02Gene21674, PH02Gene42758, PH02Gene22944, PH02Gene05147, PH02Gene43315

MapMan bin: Photosynthesis > photophosphorylation > ATP synthase complex
Identifier: 1.1.9
Parent bin: Photosynthesis > photophosphorylation
Child terms with annotated genes: Photosynthesis > photophosphorylation > ATP synthase complex > membrane CF0 subcomplex (3); Photosynthesis > photophosphorylation > ATP synthase complex > peripheral CF1 subcomplex (4); Photosynthesis > photophosphorylation > ATP synthase complex > assembly (6)
